A KEGG organism pathway
Organism: Cytobacillus dafuensis (Prokaryotes > Bacteria > Bacilli > Cytobacillus)
Projected from a reference pathway through KEGG orthologs, so not all of it need apply to this organism.
Only part of this genome's gene assignments is listed here.

## Genes
* secA (FSZ17_21260): preprotein translocase subunit SecA [K03070; EC 7.4.2.8]
* secA2 (FSZ17_21505): preprotein translocase subunit SecA [K03070; EC 7.4.2.8]
* secE (FSZ17_00620): preprotein translocase subunit SecE [K03073]
* secG (FSZ17_20825): preprotein translocase subunit SecG [K03075]
* secY (FSZ17_00795): preprotein translocase subunit SecY [K03076]
* ftsY (FSZ17_09700): fused signal recognition particle receptor [K03110]
* tatA (FSZ17_04840): twin-arginine translocase TatA/TatE family subunit [K03116]
* tatC (FSZ17_04715): sec-independent protein translocase protein TatC [K03118]
* tatC (FSZ17_04845): sec-independent protein translocase protein TatC [K03118]
* tatC (FSZ17_14305): sec-independent protein translocase protein TatC [K03118]
* tatC (FSZ17_21125): sec-independent protein translocase protein TatC [K03118]
* yajC (FSZ17_16725): preprotein translocase subunit YajC [K03210]
* yidC (FSZ17_11760): YidC/Oxa1 family membrane protein insertase [K03217]
* yidC (FSZ17_23220): YidC/Oxa1 family membrane protein insertase [K03217]
* secDF (FSZ17_16700): SecD/SecF fusion protein [K12257]

Name of this pathway: Bacterial secretion system - Cytobacillus dafuensis
KEGG pathway bda03070
Class: Environmental Information Processing > Membrane transport

Gram-negative bacteria secrete a wide range of proteins whose functions include biogenesis of organelles, such as pilli and flagella, nutrient acquisition, virulence, and efflux of drugs and other toxins. Six distinct secretion systems have been shown to mediate protein export through the inner and outer membranes of Gram-negative bacteria. These pathways are highly conserved throughout the Gram-negative bacterial species. In Gram-positive bacteria, secreted proteins are commonly translocated across the single membrane by the Sec pathway or the two-arginine (Tat) pathway.
